L-asparagine biosynthesis in Tursiops truncatus

Class: Amino-acid biosynthesis. Proteins placed by automatic annotation (unreviewed entries).

Sub-pathway: L-asparagine from L-aspartate (L-Gln route)
Step 1 of 1: asparagine synthase (glutamine-hydrolyzing) (EC 6.3.5.4). Genes: ASNS (A0A2U4AR81)
  L-aspartate + L-glutamine + ATP + H2O = L-asparagine + L-glutamate + AMP + diphosphate + H(+) [RHEA:12228]
